2497436.3 (emmamglass/ProbioticsAndWomensHealth): Pyrimidine metabolism
Organism: Enterobacter quasiroggenkampii
78 reactions and 74 genes.
The model file names no subsystems; reactions are grouped by the subsystem or pathway that their identifiers have in BiGG, VMH, KEGG or MetaCyc, so a group may be only a fragment of its pathway.
Gene identifiers with a prefix, such as lni:CWR52_09075, appear to be sequence matches in KEGG and can belong to other species.

1. 5'-Nucleotidase (Dcmp) (rxn29952_c), EC 3.1.3.-, 3.1.3.5
   dCMP + H2O -> Deoxycytidine + Phosphate  (cytosol)
   Genes: lni:CWR52_09075 or ern:BFV67_17475 or lni:CWR52_14175 or ecls:LI67_006205 or lni:CWR52_19530 or bih:BIP78_1623 or hao:PCC7418_0077

2. Deoxycytidine aminohydrolase (rxn01800_c), EC 3.5.4.14, 3.5.4.5
   H2O + H+ + Deoxycytidine <-> NH3 + Deoxyuridine  (cytosol)
   Genes: lni:CWR52_20030 or dau:Daud_2046

3. deoxyuridine:orthophosphate 2-deoxy-D-ribosyltransferase (rxn01799_c), EC 2.4.2.1, 2.4.2.23, 2.4.2.3
   Phosphate + Deoxyuridine <-> Uracil + deoxyribose-1-phosphate  (cytosol)
   Genes: lni:CWR52_09020 or apv:Apar_0977 or enc:ECL_04964 or lni:CWR52_09030

4. 5,6-Dihydrouracil:NAD+ oxidoreductase (rxn00719_c), EC 1.3.1.1
   Hydrouracil + NAD <-> NADH + H+ + Uracil  (cytosol)
   Genes: barc:AOA65_0974

5. Uracil,Fmnh2:Oxygen Oxidoreductase (Uracil Hydroxylating, Ring-Opening) (rxn16776_c), EC 1.14.99.46
   O2 + Uracil + FMNH2 -> (2Z)-3-(carbamoylamino)prop-2-eneperoxoic acid + FMN  (cytosol)
   Genes: ern:BFV67_07755 or lni:CWR52_04090

6. (Z)-3-ureidoacrylate-peracid amidohydrolase (rxn16794_c), EC 3.5.1.-, 3.5.1.110
   (2Z)-3-(carbamoylamino)prop-2-eneperoxoic acid + H2O <-> (2Z)-3-aminoprop-2-eneperoxoic acid + H+ + Carbamate  (cytosol)
   Genes: lni:CWR52_04070 or pri:PRIO_2645 or aht:ANTHELSMS3_02580

7. Uridine:Phosphate Alpha-D-Ribosyltransferase (rxn01366_c), EC 2.4.2.2, 2.4.2.3
   Phosphate + Uridine <-> Uracil + Ribose 1-phosphate  (cytosol)
   Genes: enc:ECL_04964 or eau:DI57_13905

8. UMP diphosphorylase (rxn29942_c), EC 2.4.2.9
   Uracil + PRPP -> PPi + H+ + UMP  (cytosol)
   Genes: ecln:ECNIH4_06475

9. Rxnqt-4150 (rxn31059_c), EC 3.1.3.5
   UMP + H2O -> Uridine + Phosphate  (cytosol)
   Genes: lni:CWR52_09075 or ern:BFV67_17475 or lni:CWR52_14175 or ecls:LI67_006205 or bih:BIP78_1623 or hao:PCC7418_0077

10. ITP:uridine 5'-phosphotransferase (rxn00715_c), EC 2.7.1.48
   ITP + Uridine <-> H+ + IDP + UMP  (cytosol)
   Genes: enl:A3UG_15250

11. ITP:cytidine 5'-phosphotransferase (rxn00707_c), EC 2.7.1.48
   ITP + Cytidine <-> CMP + H+ + IDP  (cytosol)
   Genes: enl:A3UG_15250

12. dUTP:uridine 5'-phosphotransferase (rxn01679_c), EC 2.7.1.48
   Uridine + dUTP <-> H+ + UMP + dUDP  (cytosol)
   Genes: enl:A3UG_15250

13. dGTP:uridine 5'-phosphotransferase (rxn01370_c), EC 2.7.1.48
   dGTP + Uridine <-> H+ + UMP + dGDP  (cytosol)
   Genes: enl:A3UG_15250

14. GTP:uridine 5'-phosphotransferase (rxn38833_c), EC 2.7.1.48
   GTP + Uridine <-> GDP + H+ + UMP  (cytosol)
   Genes: enl:A3UG_15250

15. UTP:uridine 5'-phosphotransferase (rxn00712_c), EC 2.7.1.48
   UTP + Uridine <-> UDP + H+ + UMP  (cytosol)
   Genes: enl:A3UG_15250

16. dCTP:uridine 5'-phosphotransferase (rxn01674_c), EC 2.7.1.48
   Uridine + dCTP <-> H+ + UMP + dCDP  (cytosol)
   Genes: enl:A3UG_15250

17. dTTP:uridine 5'-phosphotransferase (rxn01516_c), EC 2.7.1.48
   Uridine + TTP <-> H+ + UMP + dTDP  (cytosol)
   Genes: enl:A3UG_15250

18. ATP:uridine 5'-phosphotransferase (rxn38831_c), EC 2.7.1.48
   ATP + Uridine <-> ADP + H+ + UMP  (cytosol)
   Genes: enl:A3UG_15250

19. dATP:uridine 5'-phosphotransferase (rxn01129_c), EC 2.7.1.48
   dATP + Uridine <-> H+ + UMP + dADP  (cytosol)
   Genes: enl:A3UG_15250

20. Ump Kinase (rxn32095_c), EC 2.7.4.14, 2.7.4.22, 2.7.4.4
   ATP + H+ + UMP <-> ADP + UDP  (cytosol)
   Genes: lni:CWR52_04730 or ecli:ECNIH5_04070

21. dATP:cytidine 5'-phosphotransferase (rxn01128_c), EC 2.7.1.48
   dATP + Cytidine <-> CMP + H+ + dADP  (cytosol)
   Genes: enl:A3UG_15250

22. Dtdp Phosphotransferase (rxn32898_c), EC 2.7.4.6
   dTDP + ATP <-> TTP + ADP  (cytosol)
   Genes: enc:ECL_03860

23. dTTP:cytidine 5'-phosphotransferase (rxn01515_c), EC 2.7.1.48
   TTP + Cytidine <-> CMP + H+ + dTDP  (cytosol)
   Genes: enl:A3UG_15250

24. Thymidylate Kinase (rxn33672_c), EC 2.7.4.12, 2.7.4.13, 2.7.4.9
   ATP + H+ + dTMP <-> ADP + dTDP  (cytosol)
   Genes: paut:Pdca_65810 or lni:CWR52_03640

25. 2'-Deoxycytidine diphosphate:oxidized-thioredoxin 2'-oxidoreductase (rxn30430_c), EC 1.17.4.1
   CDP + trdrd <-> dCDP + H2O + trdox  (cytosol)
   Genes: lni:CWR52_19705 or ern:BFV67_17095 or lni:CWR52_17665 or jpo:G7058_09485 or mthn:4412656_03530 or lni:CWR52_19700

26. Dcdp Phosphotransferase (rxn32308_c), EC 2.7.4.6
   ATP + dCDP <-> dCTP + ADP  (cytosol)
   Genes: enc:ECL_03860

27. dCTP:cytidine 5'-phosphotransferase (rxn01705_c), EC 2.7.1.48
   dCTP + Cytidine <-> CMP + H+ + dCDP  (cytosol)
   Genes: enl:A3UG_15250

28. Cytidylate Kinase (rxn28376_c), EC 2.7.4.14, 2.7.4.25
   ATP + H+ + dCMP <-> ADP + dCDP  (cytosol)
   Genes: lni:CWR52_04730

29. Dctp Deaminase (rxn32567_c), EC 3.5.4.13
   H2O + H+ + dCTP <-> NH3 + dUTP  (cytosol)
   Genes: lni:CWR52_20320

30. Dudp Phosphotransferase (rxn33340_c), EC 2.7.4.6
   ATP + dUDP <-> dUTP + ADP  (cytosol)
   Genes: enc:ECL_03860

31. dUTP:cytidine 5'-phosphotransferase (rxn01706_c), EC 2.7.1.48
   dUTP + Cytidine <-> CMP + H+ + dUDP  (cytosol)
   Genes: enl:A3UG_15250

32. 2'-Deoxyuridine 5'-diphosphate:oxidized-thioredoxin (rxn30431_c), EC 1.17.4.1
   UDP + trdrd <-> dUDP + trdox + H2O  (cytosol)
   Genes: lni:CWR52_19705 or ern:BFV67_17095 or lni:CWR52_17665 or jpo:G7058_09485 or mthn:4412656_03530 or lni:CWR52_19700

33. ATP:dUMP phosphotransferase (rxn30447_c), EC 2.7.4.4, 2.7.4.9
   ATP + H+ + dUMP <-> ADP + dUDP  (cytosol)
   Genes: paut:Pdca_65810 or lni:CWR52_03640

34. Thioredoxin Reductase (Nadph) (rxn32758_c), EC 1.6.4.5, 1.8.1.9
   NADPH + H+ + trdox <-> NADP + trdrd  (cytosol)
   Genes: tac:Ta0984 or mkn:MKAN_27165 or sali:L593_11230 or mche:BB28_13670 or hdl:HALDL1_09755 or chy:CHY_0560 or eec:EcWSU1_01472 or elm:ELI_0642

35. Dutp Pyrophosphatase (rxn32257_c), EC 3.6.1.19, 3.6.1.23
   H2O + dUTP -> PPi + 2 H+ + dUMP  (cytosol)
   Genes: ecls:LI67_019780 or gct:GC56T3_0826 or eau:DI57_17975 or euz:DVS28_a2095

36. 5'-Nucleotidase (Dump) (rxn29956_c), EC 3.1.3.5
   dUMP + H2O -> Deoxyuridine + Phosphate  (cytosol)
   Genes: lni:CWR52_09075 or ern:BFV67_17475 or lni:CWR52_14175 or ecls:LI67_006205 or lni:CWR52_19530 or bih:BIP78_1623 or hao:PCC7418_0077

37. ATP:deoxyuridine 5'-phosphotransferase (rxn01518_c), EC 2.7.1.21
   ATP + Deoxyuridine <-> ADP + H+ + dUMP  (cytosol)
   Genes: lni:CWR52_22300

38. 5,10-Methylenetetrahydrofolate:dUMP C-methyltransferase (rxn32556_c), EC 2.1.1.45
   5-10-Methylenetetrahydrofolate + dUMP -> Dihydrofolate + dTMP  (cytosol)
   Genes: ecln:ECNIH4_04680

39. 5'-nucleotidase (dTMP) (rxn29955_c), EC 3.1.3.35, 3.1.3.5
   dTMP + H2O -> Thymidine + Phosphate  (cytosol)
   Genes: lni:CWR52_09075 or ern:BFV67_17475 or lni:CWR52_14175 or ecls:LI67_006205 or lni:CWR52_19530 or bih:BIP78_1623 or hao:PCC7418_0077

40. Thymidine:Phosphate Deoxy-Alpha-D-Ribosyltransferase (rxn01146_c), EC 2.4.2.2, 2.4.2.4
   Phosphate + Thymidine <-> deoxyribose-1-phosphate + Thymine  (cytosol)
   Genes: lni:CWR52_09030 or eau:DI57_13905

41. 5-Methylcytosine aminohydrolase (rxn01025_c), EC 3.5.4.1
   5-Methylcytosine + H2O + H+ <-> Thymine + NH3  (cytosol)
   Genes: htq:FRZ44_21780 or lni:CWR52_14285

42. 5,6-Dihydrothymine:NAD+ oxidoreductase (rxn01027_c), EC 1.3.1.1
   Dihydrothymine + NAD <-> NADH + H+ + Thymine  (cytosol)
   Genes: barc:AOA65_0974

43. ATP:thymidine 5'-phosphotransferase (rxn01143_c), EC 2.7.1.21
   Thymidine + ATP <-> dTMP + ADP + H+  (cytosol)
   Genes: lni:CWR52_22300

44. dGTP:cytidine 5'-phosphotransferase (rxn01510_c), EC 2.7.1.48
   dGTP + Cytidine <-> CMP + H+ + dGDP  (cytosol)
   Genes: enl:A3UG_15250

45. Cytidine Deaminase (rxn33463_c), EC 3.5.4.5
   H2O + H+ + Cytidine <-> NH3 + Uridine  (cytosol)
   Genes: lni:CWR52_20030 or dau:Daud_2046

46. Cytidine:orthophosphate alpha-D-ribosyltransferase (rxn01648_c), EC 2.4.2.2
   Cytosine + Ribose 1-phosphate -> Phosphate + Cytidine  (cytosol)
   Genes: eau:DI57_13905

47. UTP:cytidine 5'-phosphotransferase (rxn00368_c), EC 2.7.1.48
   UTP + Cytidine <-> UDP + CMP + H+  (cytosol)
   Genes: enl:A3UG_15250

48. ATP:cytidine 5'-phosphotransferase (rxn00365_c), EC 2.7.1.-, 2.7.1.213, 2.7.1.48
   ATP + Cytidine <-> ADP + CMP + H+  (cytosol)
   Genes: enl:A3UG_15250

49. GTP:cytidine 5'-phosphotransferase (rxn00369_c), EC 2.7.1.-, 2.7.1.48
   GTP + Cytidine <-> GDP + CMP + H+  (cytosol)
   Genes: enl:A3UG_15250

50. Cytidine-5'-Monophosphate Phosphohydrolase (rxn32982_c), EC 3.1.3.5, 3.1.3.91
   H2O + CMP -> Cytidine + Phosphate  (cytosol)
   Genes: lni:CWR52_09075 or ern:BFV67_17475 or lni:CWR52_14175 or ecls:LI67_006205 or bih:BIP78_1623 or hao:PCC7418_0077

51. Beta-ureidopropionase (rxn33392_c), EC 3.5.1.6
   3-Ureidopropanoate + H2O + 2 H+ -> beta-Alanine + CO2 + NH3  (cytosol)
   Genes: ern:BFV67_11270

52. 3-Ureidoisobutyrate amidohydrolase (rxn15490_c), EC 3.5.1.6
   3-Ureidoisobutyrate + H2O + 2 H+ -> L-3-Amino-isobutyrate + CO2 + NH3  (cytosol)
   Genes: ern:BFV67_11270

53. ATP:UDP phosphotransferase (rxn33550_c), EC 2.7.4.6
   ATP + UDP <-> UTP + ADP  (cytosol)
   Genes: enc:ECL_03860

54. Uridine triphosphate pyrophosphohydrolase (rxn00463_c), EC 3.6.1.19, 3.6.1.8
   H2O + UTP -> PPi + 2 H+ + UMP  (cytosol)
   Genes: lni:CWR52_17150

55. CTP aminohydrolase (rxn00407_c), EC 3.5.4.13
   H2O + CTP + H+ <-> NH3 + UTP  (cytosol)
   Genes: lni:CWR52_20320

56. CTP synthase (rxn33242_c), EC 6.3.4.2
   H2O + ATP + L-Glutamine + UTP -> ADP + Phosphate + L-Glutamate + CTP + 2 H+  (cytosol)
   Genes: eau:DI57_01400 or dda:Dd703_3700 or hhm:BN341_18130

57. ATP:CDP phosphotransferase (rxn32981_c), EC 2.7.4.6
   ATP + CDP <-> CTP + ADP  (cytosol)
   Genes: enc:ECL_03860

58. Ctp Diphosphohydrolase (Diphosphate-Forming) (rxn00367_c), EC 3.6.1.-, 3.6.1.65, 3.6.1.8
   CTP + H2O -> PPi + CMP + 2 H+  (cytosol)
   Genes: lni:CWR52_17150

59. Utp:Ammonia Ligase (Adp-Forming) (rxn32058_c), EC 6.3.4.2
   ATP + NH3 + UTP -> ADP + Phosphate + CTP + 2 H+  (cytosol)
   Genes: eau:DI57_01400 or dda:Dd703_3700 or hhm:BN341_18130

60. Atp:2'-Deoxy-5-Hydroxymethylcytidine-5'-Diphosphate Phosphotransferase (rxn00107_c), EC 2.7.4.6
   2'-Deoxy-5-hydroxymethylcytidine-5'-diphosphate + ATP <-> 2'-Deoxy-5-hydroxymethylcytidine-5'-triphosphate + ADP  (cytosol)
   Genes: enc:ECL_03860

61. Ureidoacrylate Amidohydrolase (rxn16826_c), EC 3.5.1.110
   (2Z)-3-(carbamoylamino)prop-2-enoate + H2O -> (2Z)-3-aminoprop-2-enoate + H+ + Carbamate  (cytosol)
   Genes: lni:CWR52_04070 or pri:PRIO_2645 or aht:ANTHELSMS3_02580

62. R09983 (rxn16829_c), EC 3.5.1.-
   H2O + H+ + (2Z)-3-aminoprop-2-enoate <-> NH3 + 3-Oxopropanoate  (cytosol)
   Genes: lni:CWR52_04080

63. 3-Hydroxypropionate:Nadp+ Oxidoreductase (rxn16149_c), EC 1.1.1.-, 1.1.1.298
   Hydracrylic acid + NADP <-> NADPH + H+ + 3-Oxopropanoate  (cytosol)
   Genes: ern:BFV67_09740 or lne:FZC33_01165 or tfo:BFO_2016 or ern:BFV67_07735

64. Udpglucose Pyrophosphohydrolase (rxn29978_c), EC 3.6.1.45, 3.6.1.8, 3.6.1.9
   H2O + UDP-glucose -> 2 H+ + Glucose-1-phosphate + UMP  (cytosol)
   Genes: lni:CWR52_17150

65. CARBPSYN-RXN (rxn38060_c), EC 6.3.5.5
   H2O + 2 ATP + L-Glutamine + H2CO3 -> 2 ADP + Phosphate + L-Glutamate + 2 H+ + Carbamoylphosphate  (cytosol)
   Genes: ern:BFV67_03265 or haxi:HAALTHF_04080n or ern:BFV67_03270

66. ASPCARBTRANS-RXN (rxn35448_c), EC 2.1.3.2
   L-Aspartate + Carbamoylphosphate -> Phosphate + H+ + N-Carbamoyl-L-aspartate  (cytosol)
   Genes: lni:CWR52_09755 or smag:AN936_04810 or lni:CWR52_09760

67. Dihydroorotase (rxn35449_c), EC 3.5.2.3
   N-Carbamoyl-L-aspartate + H+ <-> S-Dihydroorotate + H2O  (cytosol)
   Genes: lni:CWR52_09855 or ecls:LI67_009480

68. (S)-dihydroorotate:quinone oxidoreductase (rxn31423_c), EC 1.3.5.2
   S-Dihydroorotate + Chinone <-> Orotate + Quinol  (cytosol)
   Genes: lni:CWR52_04580

69. OPRT (rxn38243_c), EC 2.4.2.10
   Orotidylic acid + PPi + H+ <-> Orotate + PRPP  (cytosol)
   Genes: lni:CWR52_12060

70. (S)-Dihydroorotate:Nad+ Oxidoreductase (rxn01361_c), EC 1.3.1.14, 1.3.3.2
   NAD + S-Dihydroorotate <-> NADH + H+ + Orotate  (cytosol)
   Genes: metc:MTCT_1105

71. Cytidylate Kinase (rxn27766_c), EC 2.7.4.14, 2.7.4.25
   ATP + CMP + H+ <-> ADP + CDP  (cytosol)
   Genes: lni:CWR52_04730

72. ODCase (rxn38244_c), EC 4.1.1.23
   H+ + Orotidylic acid -> CO2 + UMP  (cytosol)
   Genes: lni:CWR52_22570

73. 2',3'-Cyclic UMP 3'-nucleotidohydrolase (rxn19341_c), EC 3.1.4.16
   2',3'-Cyclic UMP + H2O <-> 3'-UMP + H+  (cytosol)
   Genes: lni:CWR52_10020 or hao:PCC7418_0077

74. 3'-nucleotidase (3'-UMP) (rxn17767_c), EC 3.1.3.6
   H2O + 3'-UMP -> Phosphate + Uridine  (cytosol)
   Genes: lni:CWR52_10020 or hao:PCC7418_0077

75. 2',3'-Cyclic CMP 3'-nucleotidohydrolase (rxn19340_c), EC 3.1.4.16
   2',3'-Cyclic CMP + H2O <-> 3'-CMP + H+  (cytosol)
   Genes: lni:CWR52_10020 or hao:PCC7418_0077

76. 3'-nucleotidase (3'-cMP) (rxn17766_c), EC 3.1.3.6
   H2O + 3'-CMP -> Phosphate + Cytidine  (cytosol)
   Genes: lni:CWR52_10020 or hao:PCC7418_0077

77. Cytidine-5'-Monophosphate Phosphoribohydrolase (rxn15049_c), EC 3.2.2.10
   H2O + CMP <-> Cytosine + alpha-D-Ribose 5-phosphate  (cytosol)
   Genes: enl:A3UG_18170

78. Cytosine aminohydrolase (rxn00717_c), EC 3.5.4.1
   Cytosine + H2O + H+ -> Uracil + NH3  (cytosol)
   Genes: htq:FRZ44_21780 or lni:CWR52_14285